Pathway: Polyketide sugar unit biosynthesis - Streptomyces durmitorensis
KEGG pathway sdur00523
Organism: Streptomyces durmitorensis (Prokaryotes > Bacteria > Actinomycetota > Streptomyces)
Derived from the reference map by orthology, which does not show that the pathway is active here.
Class: Metabolism > Metabolism of terpenoids and polyketides

[dTDP-6-deoxy-L-Tal biosynthesis, Glc-1P => dTDP-6-deoxy-L-Tal (module M01022, partly present)]
1. D-Glucose 1-phosphate => dTDP-glucose. Reaction R02328. No gene is listed for this step.
2. dTDP-glucose => dTDP-4-oxo-6-deoxy-D-glucose. dTDP-glucose <=> dTDP-4-oxo-6-deoxy-D-glucose + H2O (R06513, EC 4.2.1.46). Catalysed by dTDP-glucose 4,6-dehydratase: M4V62_36100.
3. dTDP-4-oxo-6-deoxy-D-glucose <=> dTDP-4-dehydro-beta-L-rhamnose (R06514, EC 5.1.3.13). Catalysed by dTDP-4-dehydrorhamnose 3,5-epimerase: rfbC (M4V62_06565).
4. dTDP-4-dehydro-beta-L-rhamnose => dTDP-6-deoxy-beta-L-talose. Reaction R10190 or R02776. No gene is listed for this step.

[Further reactions]
dTDP-6-deoxy-beta-L-talose <=> dTDP-L-rhamnose (R10279, EC 5.1.3.25). Catalysed by dTDP-L-rhamnose 4-epimerase: M4V62_07190.

[Compounds on the reference map, across all species]
D-Glucose 1-phosphate; dTDP-4-dehydro-beta-L-rhamnose; dTDP-glucose; dTDP-6-deoxy-beta-L-talose; dTDP-L-rhamnose; dTDP-4-amino-4,6-dideoxy-D-glucose; dTDP-D-glucuronate; dTDP-3,4-dioxo-2,6-dideoxy-D-glucose; dTDP-D-fucose; dTDP-4-dimethylamino-4,6-dideoxy-5-C-methyl-D-allose; dTDP-4-oxo-5-C-methyl-L-rhamnose; dTDP-4-amino-4,6-dideoxy-5-C-methyl-D-allose; dTDP-4-oxo-6-deoxy-D-glucose; dTDP-3-oxo-6-deoxy-D-glucose; dTDP-3-oxo-4,6-dideoxy-D-glucose; dTDP-3-amino-3,4,6-trideoxy-D-glucose; dTDP-D-desosamine; dTDP-6-deoxy-D-allose; dTDP-3-methyl-4-oxo-2,6-dideoxy-L-allose; dTDP-L-mycarose; Maltol; dTDP-L-megosamine; dTDP-L-olivose; dTDP-L-oleandrose; dTDP-4-oxo-2,6-dideoxy-D-glucose; dTDP-3-amino-3,6-dideoxy-D-glucose; dTDP-4-oxo-6-deoxy-D-allose; dTDP-4-oxo-2,6-dideoxy-L-mannose; dTDP-4-oxo-2,6-dideoxy-D-allose; dTDP-D-mycaminose; dTDP-3-amino-2,3,6-trideoxy-4-keto-D-glucose; dTDP-5-dimethyl-L-lyxose; dTDP-3-oxo-2,6-dideoxy-D-glucose; dTDP-2,6-dideoxy-D-kanosamine; dTDP-D-angolosamine; dTDP-4-oxo-2,3,6-trideoxy-D-glucose; dTDP-4-amino-2,3,4,6-tetradeoxy-D-glucose; dTDP-D-forosamine; dTDP-3-methyl-4-oxo-2,6-dideoxy-D-glucose; dTDP-3-amino-3,6-dideoxy-alpha-D-galactopyranose; dTDP-3-dimethylamino-3,6-dideoxy-alpha-D-galactopyranose; dTDP-3-dehydro-6-deoxy-alpha-D-galactopyranose; dTDP-3-acetamido-3,6-dideoxy-alpha-D-galactopyranose; dTDP-alpha-D-fucofuranose; dTDP-3-O-methyl-4-oxo-2,6-dideoxy-L-mannose; dTDP-3-N,N-dimethylamino-2,3,6-trideoxy-4-keto-D-glucose; dTDP-3-N,N-dimethylamino-4-oxo-2,3,6-trideoxy-L-allose; dTDP-4-hydroxyamino-4,6-dideoxy-alpha-D-glucose; dTDP-4-deoxy-4-thio-alpha-D-digitoxose; dTDP-3-O-methyl-beta-L-rhamnose; dTDP-4-oxo-alpha-D-xylose; dTDP-4-oxo-2-deoxy-alpha-D-pentos-2-ene; dTDP-4-oxo-2-deoxy-beta-L-xylose; dTDP-4-amino-2,4-dideoxy-beta-L-xylose; dTDP-4-methylamino-2,4-dideoxy-beta-L-xylose; dTDP-4-ethylamino-3-O-methyl-2,4-dideoxy-L-threo-pentopyranose; dTDP-3-methyl-4-oxo-alpha-D-ribopyranose; dTDP-madurosamine

[Related pathways]
Novobiocin biosynthesis; Amino sugar and nucleotide sugar metabolism; Streptomycin biosynthesis; Biosynthesis of enediyne antibiotics
